Pathway: Riboflavin metabolism - Acinetobacter towneri
KEGG pathway atg00740
Organism: Acinetobacter towneri (Prokaryotes > Bacteria > other Gammaproteobacteria > Acinetobacter)
Projected from a reference pathway through KEGG orthologs, so not all of it need apply to this organism.
Class: Metabolism > Metabolism of cofactors and vitamins

Riboflavin biosynthesis, plants and bacteria, GTP => riboflavin/FMN/FAD (module M00125, partly present):
1. GTP => 2,5-Diamino-6-(5-phospho-D-ribosylamino)pyrimidin-4(3H)-one. GTP + 4 H2O <=> Formate + 2,5-Diamino-6-(5-phospho-D-ribosylamino)pyrimidin-4(3H)-one + 2 Orthophosphate (R00425, EC 3.5.4.25). Catalysed by GTP cyclohydrolase II: ribA (J4G44_01110); 3,4-dihydroxy 2-butanone 4-phosphate synthase / GTP cyclohydrolase II: ribB (J4G44_01730).
2. 2,5-Diamino-6-(5-phospho-D-ribosylamino)pyrimidin-4(3H)-one => 5-Amino-6-(5'-phosphoribosylamino)uracil. 2,5-Diamino-6-(5-phospho-D-ribosylamino)pyrimidin-4(3H)-one + H2O <=> 5-Amino-6-(5'-phosphoribosylamino)uracil + Ammonia (R03459, EC 3.5.4.26). Catalysed by diaminohydroxyphosphoribosylaminopyrimidine deaminase / 5-amino-6-(5-phosphoribosylamino)uracil reductase: ribD (J4G44_03475).
3. 5-Amino-6-(5'-phosphoribosylamino)uracil => 5-Amino-6-(5'-phospho-D-ribitylamino)uracil. 5-Amino-6-(5'-phospho-D-ribitylamino)uracil + NADP+ <=> 5-Amino-6-(5'-phosphoribosylamino)uracil + NADPH + H+ (R03458, EC 1.1.1.193). Catalysed by diaminohydroxyphosphoribosylaminopyrimidine deaminase / 5-amino-6-(5-phosphoribosylamino)uracil reductase: ribD.
4. 5-Amino-6-(5'-phospho-D-ribitylamino)uracil => 5-Amino-6-(1-D-ribitylamino)uracil. Reaction R07280. No gene is listed for this step.
5. New starting compound: D-Ribulose 5-phosphate => L-3,4-Dihydroxybutan-2-one 4-phosphate. D-Ribulose 5-phosphate <=> L-3,4-Dihydroxybutan-2-one 4-phosphate + Formate (R07281, EC 4.1.99.12). Catalysed by 3,4-dihydroxy 2-butanone 4-phosphate synthase / GTP cyclohydrolase II: ribB.
6. 5-Amino-6-(1-D-ribitylamino)uracil + L-3,4-Dihydroxybutan-2-one 4-phosphate => 6,7-Dimethyl-8-(D-ribityl)lumazine. 5-Amino-6-(1-D-ribitylamino)uracil + L-3,4-Dihydroxybutan-2-one 4-phosphate <=> 6,7-Dimethyl-8-(D-ribityl)lumazine + 2 H2O + Orthophosphate (R04457, EC 2.5.1.78). Catalysed by 6,7-dimethyl-8-ribityllumazine synthase: ribE (J4G44_01735).
7. 6,7-Dimethyl-8-(D-ribityl)lumazine => Riboflavin. 2 6,7-Dimethyl-8-(D-ribityl)lumazine <=> Riboflavin + 5-Amino-6-(1-D-ribitylamino)uracil (R00066, EC 2.5.1.9). Catalysed by riboflavin synthase: J4G44_03485.
8. Riboflavin => FMN. ATP + Riboflavin <=> ADP + FMN (R00549, EC 2.7.1.26). Catalysed by riboflavin kinase / FMN adenylyltransferase: ribF (J4G44_02390).
9. FMN => FAD. ATP + FMN <=> Diphosphate + FAD (R00161, EC 2.7.7.2). Catalysed by riboflavin kinase / FMN adenylyltransferase: ribF.

Further reactions:
FMN => Reduced FMN. Reduced FMN + NADP+ <=> FMN + NADPH + H+ (R05706, EC 1.5.1.38). Catalysed by FMN reductase: msuE (J4G44_02325).
Dimethylallyl diphosphate => Dimethylallyl phosphate. Dimethylallyl diphosphate + H2O <=> Dimethylallyl phosphate + Orthophosphate (R12896, EC 3.6.1.-). Catalysed by ADP-ribose diphosphatase: J4G44_03620.
